1,4-dihydroxy-2-naphthoate biosynthesis in Glaesserella parasuis

Class: Quinol/quinone metabolism. Proteins placed by automatic annotation (unreviewed entries).

Sub-pathway: 1,4-dihydroxy-2-naphthoate from chorismate
Step 4 of 7: o-succinylbenzoate synthase (EC 4.2.1.113). Genes: menC (J1G54_04335, B8QR05)
  (1R,6R)-6-hydroxy-2-succinyl-cyclohexa-2,4-diene-1-carboxylate = 2-succinylbenzoate + H2O [RHEA:10196]
